27524.t000014 targets (part 1 of 2)
Ricinus communis, PlantRegMap

Method: promoter scan with the factor's binding motif, no further support

Genes with the motif in their promoter (3046):
27374.t000001, 27380.t000003, 27380.t000004, 27380.t000005, 27384.t000002, 27384.t000003, 27386.t000002, 27386.t000009, 27390.t000001, 27391.t000003, 27391.t000004, 27394.t000004, 27394.t000007, 27394.t000010, 27398.t000001, 27398.t000005, 27401.t000017, 27403.t000001, 27409.t000001, 27409.t000002, 27423.t000001, 27426.t000002, 27431.t000003, 27431.t000004, 27431.t000005,
27431.t000006, 27431.t000007, 27431.t000011, 27436.t000006, 27440.t000001, 27440.t000002, 27442.t000001, 27442.t000002, 27444.t000002, 27444.t000003, 27444.t000004, 27446.t000025, 27452.t000001, 27462.t000002, 27464.t000001, 27464.t000003, 27466.t000001, 27471.t000003, 27471.t000023, 27472.t000005, 27472.t000007, 27472.t000008, 27472.t000009, 27472.t000015, 27472.t000018,
27472.t000022, 27473.t000001, 27473.t000002, 27475.t000001, 27476.t000001, 27477.t000001, 27477.t000004, 27481.t000001, 27481.t000002, 27489.t000001, 27490.t000001, 27490.t000002, 27490.t000003, 27497.t000001, 27497.t000002, 27502.t000004, 27504.t000023, 27509.t000003, 27518.t000001, 27518.t000002, 27518.t000005, 27518.t000007, 27524.t000018, 27530.t000001, 27530.t000002,
27530.t000005, 27530.t000006, 27542.t000002, 27556.t000001, 27556.t000004, 27567.t000002, 27567.t000003, 27567.t000004, 27571.t000001, 27571.t000003, 27571.t000004, 27575.t000001, 27575.t000002, 27580.t000001, 27580.t000002, 27586.t000001, 27586.t000002, 27586.t000003, 27588.t000001, 27588.t000002, 27595.t000002, 27605.t000002, 27608.t000001, 27608.t000002, 27613.t000003,
27613.t000014, 27616.t000002, 27619.t000001, 27623.t000003, 27623.t000008, 27628.t000002, 27628.t000003, 27629.t000002, 27630.t000001, 27630.t000003, 27640.t000001, 27640.t000002, 27644.t000001, 27645.t000001, 27645.t000002, 27645.t000003, 27645.t000004, 27652.t000001, 27653.t000001, 27654.t000001, 27654.t000003, 27659.t000004, 27668.t000004, 27669.t000002, 27672.t000001,
27672.t000003, 27672.t000004, 27674.t000001, 27674.t000002, 27675.t000002, 27675.t000003, 27675.t000005, 27675.t000006, 27676.t000001, 27683.t000001, 27688.t000003, 27689.t000004, 27692.t000002, 27698.t000003, 27699.t000013, 27704.t000007, 27712.t000001, 27712.t000002, 27712.t000003, 27712.t000004, 27719.t000002, 27719.t000003, 27724.t000001, 27732.t000001, 27749.t000004,
27749.t000005, 27766.t000006, 27770.t000002, 27777.t000013, 27791.t000001, 27798.t000011, 27798.t000018, 27798.t000022, 27810.t000014, 27812.t000001, 27812.t000003, 27813.t000003, 27823.t000001, 27823.t000002, 27823.t000003, 27835.t000002, 27839.t000001, 27839.t000002, 27839.t000003, 27839.t000004, 27847.t000003, 27859.t000002, 27859.t000003, 27859.t000004, 27875.t000001,
27880.t000002, 27880.t000003, 27880.t000004, 27883.t000002, 27883.t000003, 27883.t000005, 27906.t000003, 27910.t000002, 27914.t000005, 27914.t000008, 27914.t000009, 27914.t000011, 27915.t000004, 27916.t000002, 27923.t000002, 27923.t000003, 27923.t000004, 27924.t000001, 27924.t000002, 27924.t000003, 27930.t000002, 27934.t000004, 27935.t000002, 27940.t000011, 27945.t000001,
27958.t000002, 27960.t000002, 27965.t000001, 27983.t000005, 27983.t000006, 27985.t000057, 27990.t000002, 28000.t000001, 28003.t000004, 28003.t000006, 28003.t000007, 28020.t000002, 28039.t000001, 28043.t000002, 28043.t000003, 28065.t000001, 28065.t000004, 28065.t000005, 28065.t000006, 28069.t000003, 28072.t000001, 28076.t000009, 28081.t000003, 28082.t000001, 28082.t000002,
28082.t000003, 28082.t000004, 28082.t000005, 28094.t000003, 28109.t000002, 28110.t000001, 28119.t000001, 28140.t000003, 28152.t000014, 28155.t000001, 28155.t000002, 28166.t000043, 28166.t000051, 28200.t000006, 28201.t000001, 28201.t000002, 28211.t000001, 28211.t000007, 28224.t000001, 28226.t000019, 28226.t000025, 28226.t000037, 28226.t000039, 28226.t000046, 28226.t000049,
28226.t000054, 28231.t000002, 28231.t000003, 28255.t000002, 28287.t000001, 28312.t000003, 28313.t000001, 28320.t000013, 28320.t000054, 28320.t000069, 28323.t000001, 28323.t000002, 28323.t000003, 28324.t000006, 28324.t000012, 28325.t000003, 28327.t000004, 28330.t000001, 28333.t000030, 28334.t000001, 28334.t000002, 28334.t000003, 28334.t000004, 28346.t000001, 28356.t000003,
28368.t000001, 28368.t000002, 28373.t000002, 28373.t000003, 28373.t000004, 28374.t000002, 28374.t000003, 28382.t000002, 28382.t000003, 28403.t000001, 28403.t000003, 28414.t000001, 28421.t000006, 28422.t000001, 28422.t000002, 28422.t000003, 28422.t000004, 28435.t000001, 28435.t000002, 28438.t000002, 28443.t000002, 28446.t000001, 28458.t000003, 28466.t000001, 28466.t000003,
28485.t000001, 28489.t000003, 28492.t000017, 28493.t000001, 28493.t000002, 28498.t000004, 28505.t000001, 28505.t000003, 28506.t000001, 28506.t000002, 28506.t000003, 28514.t000001, 28521.t000003, 28521.t000004, 28532.t000002, 28537.t000001, 28550.t000001, 28550.t000002, 28554.t000002, 28554.t000004, 28565.t000009, 28568.t000001, 28577.t000001, 28577.t000002, 28596.t000001,
28596.t000002, 28596.t000004, 28616.t000006, 28617.t000009, 28623.t000017, 28629.t000001, 28629.t000010, 28629.t000011, 28629.t000012, 28633.t000002, 28644.t000011, 28644.t000019, 28647.t000002, 28650.t000007, 28657.t000004, 28658.t000001, 28658.t000002, 28659.t000006, 28662.t000002, 28675.t000001, 28675.t000002, 28675.t000003, 28678.t000002, 28694.t000003, 28702.t000001,
28702.t000002, 28703.t000001, 28708.t000004, 28714.t000004, 28714.t000005, 28725.t000002, 28725.t000007, 28738.t000005, 28740.t000001, 28740.t000002, 28740.t000003, 28751.t000001, 28752.t000013, 28753.t000003, 28756.t000001, 28756.t000002, 28756.t000003, 28756.t000004, 28767.t000001, 28768.t000002, 28768.t000003, 28768.t000004, 28777.t000001, 28802.t000006, 28806.t000006,
28809.t000003, 28810.t000001, 28810.t000002, 28810.t000003, 28812.t000003, 28815.t000004, 28833.t000007, 28838.t000008, 28842.t000015, 28858.t000002, 28859.t000010, 28872.t000005, 28872.t000013, 28872.t000014, 28872.t000015, 28883.t000020, 28883.t000026, 28889.t000002, 28901.t000001, 28901.t000003, 28901.t000005, 28909.t000003, 28913.t000001, 28913.t000002, 28920.t000001,
28920.t000002, 28920.t000003, 28941.t000001, 28941.t000002, 28941.t000003, 28942.t000002, 28943.t000001, 28943.t000002, 28943.t000003, 28944.t000001, 28944.t000002, 28944.t000003, 28944.t000004, 28946.t000001, 28946.t000002, 28949.t000001, 28949.t000002, 28953.t000004, 28959.t000005, 28961.t000001, 28961.t000002, 28961.t000003, 28962.t000007, 28964.t000001, 28964.t000002,
28964.t000003, 28964.t000004, 28966.t000009, 28966.t000020, 28967.t000001, 28992.t000001, 28993.t000001, 28996.t000001, 28996.t000002, 28996.t000003, 28998.t000001, 28998.t000002, 29002.t000001, 29004.t000002, 29004.t000004, 29017.t000001, 29017.t000002, 29018.t000001, 29022.t000001, 29026.t000001, 29026.t000002, 29029.t000003, 29029.t000004, 29029.t000005, 29029.t000006,
29031.t000002, 29031.t000003, 29031.t000004, 29031.t000005, 29031.t000006, 29056.t000002, 29056.t000004, 29056.t000005, 29062.t000001, 29071.t000001, 29071.t000002, 29087.t000002, 29090.t000003, 29095.t000001, 29096.t000004, 29100.t000001, 29100.t000002, 29100.t000003, 29100.t000005, 29100.t000006, 29100.t000007, 29100.t000008, 29104.t000001, 29119.t000002, 29119.t000003,
29119.t000004, 29126.t000001, 29126.t000002, 29126.t000003, 29129.t000001, 29129.t000002, 29132.t000001, 29133.t000001, 29158.t000009, 29164.t000002, 29164.t000003, 29168.t000017, 29168.t000023, 29176.t000002, 29176.t000004, 29176.t000007, 29188.t000002, 29196.t000002, 29196.t000003, 29196.t000004, 29207.t000001, 29207.t000002, 29207.t000003, 29212.t000013, 29221.t000001,
29221.t000003, 29232.t000001, 29232.t000002, 29232.t000003, 29236.t000001, 29236.t000003, 29238.t000002, 29250.t000004, 29264.t000001, 29271.t000001, 29299.t000001, 29315.t000001, 29315.t000003, 29317.t000001, 29317.t000002, 29330.t000001, 29330.t000002, 29330.t000003, 29340.t000001, 29341.t000002, 29346.t000003, 29350.t000003, 29351.t000001, 29351.t000002, 29351.t000003,
29354.t000001, 29354.t000002, 29374.t000002, 29382.t000001, 29385.t000001, 29385.t000002, 29392.t000001, 29392.t000003, 29404.t000001, 29404.t000004, 29411.t000001, 29411.t000002, 29411.t000003, 29439.t000013, 29443.t000002, 29443.t000006, 29447.t000001, 29453.t000002, 29475.t000009, 29475.t000011, 29485.t000007, 29527.t000002, 29527.t000003, 29568.t000002, 29568.t000017,
29576.t000001, 29579.t000010, 29581.t000004, 29583.t000005, 29584.t000014, 29585.t000018, 29586.t000016, 29586.t000017, 29586.t000022, 29588.t000035, 29588.t000038, 29591.t000002, 29591.t000009, 29596.t000003, 29596.t000037, 29598.t000014, 29598.t000027, 29601.t000014, 29609.t000001, 29609.t000002, 29609.t000016, 29610.t000005, 29610.t000019, 29610.t000026, 29611.t000013,
29612.t000001, 29612.t000002, 29612.t000013, 29613.t000007, 29619.t000001, 29619.t000005, 29619.t000010, 29619.t000014, 29620.t000005, 29624.t000001, 29625.t000005, 29625.t000011, 29628.t000041, 29629.t000035, 29629.t000054, 29629.t000077, 29630.t000014, 29630.t000025, 29630.t000032, 29631.t000031, 29631.t000049, 29633.t000034, 29633.t000036, 29633.t000046, 29636.t000008,
29637.t000044, 29637.t000045, 29638.t000016, 29641.t000022, 29643.t000003, 29643.t000014, 29644.t000013, 29644.t000015, 29646.t000003, 29646.t000039, 29646.t000050, 29647.t000008, 29647.t000040, 29647.t000059, 29647.t000069, 29647.t000078, 29647.t000079, 29647.t000108, 29648.t000004, 29648.t000005, 29648.t000039, 29648.t000043, 29648.t000077, 29651.t000016, 29656.t000002,
29657.t000002, 29657.t000003, 29660.t000001, 29660.t000004, 29660.t000016, 29660.t000023, 29660.t000026, 29661.t000020, 29661.t000036, 29662.t000010, 29666.t000004, 29666.t000028, 29666.t000059, 29666.t000066, 29668.t000015, 29669.t000039, 29673.t000021, 29675.t000009, 29676.t000044, 29676.t000074, 29680.t000057, 29680.t000072, 29680.t000093, 29681.t000045, 29681.t000050,
29681.t000051, 29684.t000016, 29687.t000009, 29687.t000016, 29687.t000017, 29688.t000013, 29690.t000012, 29693.t000045, 29693.t000072, 29693.t000075, 29701.t000025, 29701.t000026, 29701.t000030, 29702.t000006, 29703.t000015, 29703.t000016, 29703.t000040, 29703.t000053, 29703.t000075, 29706.t000010, 29706.t000026, 29709.t000019, 29709.t000032, 29709.t000035, 29709.t000057,
29711.t000006, 29724.t000035, 29726.t000027, 29726.t000115, 29726.t000126, 29726.t000176, 29726.t000183, 29728.t000010, 29728.t000022, 29728.t000029, 29729.t000037, 29729.t000070, 29729.t000084, 29732.t000009, 29732.t000011, 29733.t000012, 29734.t000009, 29736.t000007, 29736.t000032, 29736.t000052, 29736.t000061, 29736.t000077, 29736.t000083, 29738.t000030, 29739.t000028,
29739.t000047, 29739.t000170, 29739.t000190, 29740.t000016, 29742.t000010, 29742.t000014, 29742.t000078, 29745.t000009, 29747.t000020, 29747.t000036, 29751.t000002, 29756.t000033, 29757.t000023, 29757.t000030, 29757.t000043, 29758.t000015, 29758.t000018, 29758.t000027, 29758.t000040, 29759.t000009, 29761.t000004, 29761.t000010, 29762.t000021, 29764.t000023, 29765.t000017,
29772.t000001, 29777.t000010, 29780.t000028, 29780.t000065, 29780.t000076, 29780.t000077, 29784.t000010, 29785.t000019, 29785.t000027, 29785.t000037, 29792.t000004, 29792.t000005, 29794.t000015, 29794.t000130, 29794.t000142, 29794.t000151, 29794.t000154, 29794.t000161, 29794.t000163, 29794.t000166, 29794.t000197, 29794.t000198, 29795.t000002, 29801.t000007, 29801.t000046,
29801.t000051, 29801.t000124, 29801.t000148, 29801.t000170, 29804.t000055, 29804.t000072, 29805.t000055, 29815.t000007, 29815.t000009, 29815.t000020, 29816.t000026, 29819.t000002, 29820.t000031, 29820.t000049, 29822.t000018, 29822.t000076, 29822.t000136, 29822.t000153, 29822.t000167, 29822.t000176, 29822.t000178, 29825.t000018, 29826.t000036, 29827.t000069, 29827.t000111,
29827.t000113, 29827.t000118, 29827.t000132, 29828.t000007, 29830.t000056, 29830.t000059, 29835.t000027, 29836.t000001, 29836.t000004, 29838.t000006, 29838.t000092, 29838.t000094, 29839.t000013, 29840.t000013, 29841.t000053, 29841.t000135, 29841.t000147, 29841.t000150, 29841.t000159, 29842.t000041, 29842.t000052, 29844.t000024, 29844.t000100, 29844.t000157, 29844.t000194,
29845.t000001, 29848.t000008, 29848.t000107, 29848.t000159, 29848.t000172, 29848.t000183, 29848.t000216, 29848.t000226, 29848.t000260, 29851.t000108, 29851.t000141, 29866.t000004, 29869.t000001, 29869.t000005, 29869.t000021, 29877.t000009, 29877.t000024, 29877.t000025, 29881.t000004, 29881.t000005, 29883.t000032, 29883.t000046, 29883.t000098, 29888.t000018, 29889.t000049,
29889.t000097, 29889.t000161, 29900.t000019, 29900.t000023, 29904.t000001, 29904.t000002, 29904.t000020, 29904.t000037, 29907.t000004, 29907.t000006, 29908.t000005, 29908.t000031, 29908.t000091, 29908.t000101, 29908.t000195, 29912.t000029, 29912.t000037, 29912.t000040, 29912.t000056, 29912.t000060, 29912.t000085, 29912.t000095, 29912.t000173, 29912.t000198, 29912.t000258,
29912.t000306, 29912.t000307, 29912.t000310, 29912.t000314, 29915.t000002, 29917.t000007, 29917.t000046, 29917.t000048, 29917.t000050, 29917.t000064, 29917.t000079, 29921.t000001, 29921.t000002, 29922.t000002, 29923.t000015, 29923.t000016, 29923.t000031, 29923.t000051, 29927.t000018, 29927.t000035, 29929.t000009, 29929.t000089, 29929.t000090, 29929.t000165, 29929.t000223,
29929.t000285, 29929.t000286, 29929.t000290, 29930.t000021, 29931.t000003, 29932.t000005, 29932.t000009, 29932.t000023, 29933.t000058, 29933.t000059, 29933.t000086, 29938.t000022, 29939.t000027, 29940.t000006, 29942.t000008, 29942.t000028, 29950.t000020, 29950.t000021, 29950.t000026, 29950.t000051, 29953.t000022, 29956.t000005, 29957.t000005, 29957.t000032, 29964.t000004,
29970.t000046, 29974.t000003, 29974.t000004, 29974.t000010, 29976.t000021, 29976.t000022, 29977.t000004, 29977.t000013, 29980.t000006, 29981.t000009, 29981.t000010, 29983.t000028, 29983.t000055, 29983.t000084, 29983.t000117, 29983.t000124, 29983.t000175, 29983.t000179, 29986.t000023, 29986.t000049, 29986.t000068, 29990.t000004, 29992.t000031, 29993.t000038, 29994.t000006,
29994.t000027, 29999.t000010, 30000.t000006, 30003.t000018, 30003.t000023, 30005.t000009, 30005.t000027, 30008.t000005, 30009.t000008, 30020.t000013, 30024.t000032, 30024.t000059, 30024.t000060, 30025.t000010, 30026.t000012, 30026.t000062, 30026.t000067, 30027.t000040, 30032.t000007, 30040.t000002, 30040.t000008, 30042.t000013, 30042.t000028, 30042.t000029, 30048.t000011,
30054.t000010, 30054.t000017, 30054.t000027, 30055.t000008, 30055.t000013, 30055.t000043, 30055.t000048, 30055.t000076, 30055.t000086, 30055.t000095, 30057.t000002, 30063.t000034, 30064.t000005, 30068.t000007, 30068.t000009, 30068.t000019, 30068.t000057, 30068.t000066, 30068.t000068, 30068.t000076, 30068.t000090, 30068.t000119, 30068.t000124, 30072.t000048, 30073.t000071,
30073.t000073, 30073.t000077, 30074.t000033, 30074.t000034, 30074.t000039, 30074.t000057, 30074.t000059, 30074.t000074, 30075.t000036, 30076.t000001, 30076.t000029, 30076.t000094, 30076.t000169, 30076.t000187, 30076.t000198, 30076.t000199, 30076.t000228, 30076.t000243, 30076.t000260, 30076.t000265, 30078.t000027, 30078.t000067, 30079.t000013, 30091.t000008, 30093.t000003,
30093.t000006, 30093.t000009, 30098.t000001, 30098.t000010, 30099.t000006, 30099.t000021, 30099.t000044, 30099.t000109, 30111.t000027, 30111.t000035, 30115.t000033, 30116.t000018, 30119.t000003, 30120.t000007, 30122.t000002, 30128.t000010, 30128.t000011, 30128.t000018, 30128.t000107, 30128.t000168, 30128.t000176, 30128.t000181, 30128.t000196, 30128.t000214, 30128.t000215,
30128.t000346, 30128.t000359, 30128.t000378, 30128.t000439, 30128.t000457, 30128.t000463, 30128.t000480, 30128.t000499, 30128.t000500, 30128.t000511, 30128.t000514, 30129.t000005, 30129.t000019, 30129.t000025, 30130.t000008, 30131.t000038, 30131.t000068, 30131.t000096, 30131.t000107, 30131.t000124, 30131.t000126, 30131.t000175, 30131.t000184, 30131.t000204, 30131.t000221,
30131.t000238, 30131.t000261, 30131.t000264, 30131.t000287, 30131.t000325, 30131.t000383, 30131.t000384, 30131.t000416, 30131.t000447, 30136.t000003, 30136.t000043, 30136.t000044, 30138.t000007, 30138.t000043, 30138.t000073, 30138.t000107, 30138.t000126, 30142.t000024, 30143.t000026, 30143.t000028, 30146.t000053, 30146.t000055, 30146.t000112, 30146.t000121, 30146.t000132,
30146.t000167, 30146.t000169, 30147.t000045, 30147.t000048, 30147.t000096, 30147.t000103, 30147.t000155, 30147.t000263, 30147.t000288, 30147.t000296, 30147.t000326, 30147.t000412, 30147.t000432, 30147.t000476, 30147.t000485, 30147.t000490, 30147.t000646, 30147.t000653, 30147.t000701, 30147.t000703, 30147.t000802, 30148.t000009, 30148.t000046, 30148.t000088, 30150.t000006,
30152.t000013, 30154.t000007, 30154.t000026, 30155.t000010, 30155.t000024, 30156.t000021, 30156.t000029, 30156.t000058, 30162.t000028, 30162.t000033, 30169.t000002, 30169.t000022, 30169.t000095, 30169.t000096, 30169.t000173, 30169.t000174, 30169.t000187, 30169.t000200, 30169.t000201, 30169.t000235, 30169.t000270, 30169.t000271, 30169.t000298, 30169.t000359, 30169.t000368,
30169.t000371, 30169.t000417, 30170.t000047, 30170.t000061, 30170.t000105, 30170.t000122, 30170.t000160, 30170.t000164, 30170.t000183, 30170.t000218, 30170.t000240, 30170.t000318, 30170.t000368, 30170.t000369, 30170.t000502, 30170.t000520, 30170.t000575, 30170.t000607, 30170.t000639, 30170.t000661, 30170.t000668, 30170.t000678, 30171.t000004, 30174.t000004, 30174.t000038,
30174.t000069, 30174.t000097, 30174.t000103, 30174.t000121, 30174.t000133, 30174.t000144, 30174.t000176, 30174.t000220, 30174.t000241, 30174.t000292, 30174.t000317, 30174.t000319, 30174.t000358, 30174.t000433, 30174.t000522, 30174.t000535, 30174.t000558, 30174.t000563, 30178.t000016, 30179.t000003, 30179.t000014, 30179.t000024, 30179.t000027, 30180.t000001, 30183.t000034,
30186.t000015, 30189.t000025, 30190.t000002, 30190.t000003, 30190.t000024, 30190.t000039, 30190.t000048, 30190.t000066, 30190.t000111, 30190.t000182, 30190.t000213, 30190.t000239, 30190.t000249, 30190.t000274, 30190.t000411, 30190.t000517, 30190.t000525, 30190.t000546, 30190.t000557, 30193.t000006, 30193.t000015, 30198.t000018, 30198.t000030, 30199.t000016, 30200.t000011,
30200.t000014, 30204.t000021, 30204.t000065, 30204.t000070, 30205.t000031, 30206.t000004, 30206.t000022, 30206.t000025, 30209.t000031, 30217.t000001, 30217.t000006, 30236.t000001, 30236.t000002, 30246.t000001, 30256.t000002, 30265.t000002, 30265.t000003, 30267.t000001, 30274.t000001, 30284.t000001, 30284.t000002, 30287.t000001, 30302.t000001, 30310.t000001, 30312.t000001,
30314.t000001, 30316.t000001, 30336.t000001, 30339.t000001, 30347.t000001, 30347.t000002, 30350.t000001, 30352.t000002, 30353.t000001, 30354.t000001, 30359.t000001, 30360.t000001, 30365.t000001, 30373.t000001, 30373.t000002, 30374.t000001, 30376.t000001, 30388.t000002, 30392.t000002, 30393.t000001, 30394.t000001, 30394.t000002, 30408.t000001, 30421.t000001, 30421.t000002,
30426.t000001, 30426.t000002, 30428.t000001, 30440.t000001, 30440.t000002, 30440.t000003, 30444.t000001, 30444.t000002, 30445.t000001, 30445.t000002, 30450.t000001, 30450.t000002, 30452.t000001, 30454.t000002, 30455.t000001, 30461.t000001, 30463.t000001, 30476.t000001, 30491.t000001, 30493.t000002, 30493.t000003, 30500.t000002, 30506.t000001, 30521.t000001, 30521.t000002,
30521.t000003, 30525.t000001, 30544.t000001, 30549.t000001, 30558.t000001, 30560.t000001, 30561.t000001, 30561.t000002, 30561.t000003, 30563.t000001, 30564.t000001, 30570.t000001, 30575.t000001, 30586.t000001, 30589.t000001, 30589.t000002, 30597.t000001, 30597.t000003, 30598.t000001, 30598.t000002, 30607.t000001, 30607.t000002, 30616.t000001, 30633.t000002, 30634.t000001,
30634.t000002, 30634.t000003, 30636.t000001, 30643.t000001, 30645.t000001, 30656.t000002, 30658.t000001, 30659.t000001, 30667.t000001, 30674.t000001, 30675.t000001, 30677.t000001, 30682.t000001, 30683.t000002, 30685.t000002, 30687.t000001, 30689.t000001, 30694.t000001, 30695.t000001, 30695.t000002, 30699.t000001, 30712.t000001, 30712.t000002, 30713.t000001, 30714.t000001,
30723.t000001, 30723.t000002, 30724.t000002, 30725.t000001, 30726.t000002, 30726.t000003, 30733.t000001, 30734.t000001, 30737.t000001, 30748.t000001, 30750.t000001, 30751.t000001, 30753.t000001, 30753.t000002, 30762.t000002, 30765.t000002, 30766.t000001, 30771.t000001, 30773.t000001, 30776.t000001, 30776.t000002, 30779.t000002, 30799.t000002, 30818.t000001, 30824.t000001,
30827.t000001, 30830.t000001, 30833.t000001, 30838.t000002, 30844.t000001, 30846.t000001, 30847.t000001, 30848.t000001, 30853.t000001, 30863.t000002, 30870.t000001, 30872.t000001, 30889.t000001, 30903.t000001, 30903.t000002, 30903.t000003, 30912.t000001, 30912.t000002, 30925.t000002, 30927.t000001, 30929.t000001, 30929.t000002, 30935.t000002, 30936.t000001, 30936.t000002,
30936.t000003, 30937.t000001, 30938.t000001, 30938.t000002, 30939.t000001, 30939.t000002, 30962.t000001, 30963.t000001, 30966.t000001, 30966.t000002, 30967.t000001, 30969.t000001, 30976.t000002, 30986.t000001, 30994.t000001, 30998.t000002, 31009.t000001, 31009.t000002, 31012.t000001, 31012.t000002, 31012.t000003, 31025.t000001, 31026.t000001, 31026.t000002, 31028.t000001,
31034.t000001, 31036.t000002, 31049.t000001, 31053.t000001, 31058.t000001, 31058.t000002, 31062.t000001, 31063.t000001, 31063.t000002, 31066.t000001, 31067.t000001, 31073.t000001, 31077.t000002, 31082.t000001, 31082.t000002, 31083.t000003, 31086.t000001, 31089.t000001, 31089.t000002, 31090.t000001, 31092.t000001, 31100.t000001, 31101.t000001, 31102.t000001, 31102.t000002,
31102.t000003, 31107.t000002, 31112.t000001, 31113.t000001, 31127.t000001, 31127.t000002, 31129.t000001, 31129.t000002, 31136.t000002, 31136.t000003, 31143.t000001, 31152.t000001, 31160.t000001, 31163.t000001, 31167.t000002, 31168.t000002, 31171.t000001, 31179.t000001, 31179.t000002, 31185.t000001, 31185.t000002, 31187.t000002, 31187.t000003, 31192.t000001, 31193.t000001,
31200.t000001, 31202.t000002, 31202.t000003, 31210.t000001, 31210.t000002, 31213.t000001, 31222.t000001, 31222.t000002, 31230.t000001, 31236.t000001, 31256.t000002, 31270.t000001, 31270.t000002, 31273.t000001, 31273.t000002, 31273.t000003, 31279.t000001, 31279.t000002, 31282.t000001, 31286.t000001, 31293.t000002, 31294.t000001, 31294.t000002, 31301.t000001, 31314.t000001,
31317.t000001, 31323.t000001, 31329.t000001, 31331.t000002, 31333.t000001, 31334.t000001, 31339.t000002, 31341.t000001, 31343.t000001, 31343.t000002, 31345.t000001, 31346.t000001, 31349.t000001, 31360.t000001, 31375.t000001, 31380.t000001, 31381.t000001, 31387.t000001, 31388.t000001, 31391.t000001, 31392.t000001, 31394.t000001, 31398.t000001, 31403.t000001, 31409.t000003,
31415.t000001, 31419.t000001, 31422.t000001, 31422.t000002, 31422.t000003, 31435.t000001, 31440.t000001, 31440.t000002, 31443.t000001, 31457.t000001, 31459.t000001, 31461.t000001, 31464.t000001, 31464.t000002, 31475.t000002, 31478.t000002, 31478.t000003, 31487.t000001, 31488.t000001, 31490.t000001, 31495.t000001, 31507.t000001, 31508.t000001, 31508.t000002, 31513.t000002
